Polyamine metabolism > polyamine degradation > copper-containing amine oxidase (CuAO)
Cucumis sativus L., MapMan bin assignment (PLAZA 5.0)

Identifier: 8.5.1
Parent bin: Polyamine metabolism > polyamine degradation

Genes assigned to this bin (6):
- CsaV3_6G038130
- CsaV3_7G022600
- CsaV3_6G038150
- CsaV3_5G003790
- CsaV3_5G003800
- CsaV3_6G038140
